One subsystem of AGORA2 Eubacterium saphenum ATCC 49989, a genome-scale metabolic model of Eubacterium saphenum ATCC 49989, version 2.01: 95 reactions and 95 genes.

1. Demand for ATP, Cytosolic
   ATP + H2O -> ADP + H+ + phosphate  (cytosol)

2. DNA replication
   -> DNA replication  (cytosol)
   Genes: unknown gene and g.2572.peg.68 and g.2572.peg.716 and unknown genes and g.2572.peg.839 and unknown gene and g.2572.peg.159 and g.2572.peg.85 and unknown genes and g.2572.peg.271 and g.2572.peg.906 and g.2572.peg.141 and unknown gene and g.2572.peg.808 and g.2572.peg.96 and g.2572.peg.434 and g.2572.peg.641 and g.2572.peg.265 and (g.2572.peg.843 or g.2572.peg.319) and unknown gene and g.2572.peg.403

3. Protein biosynthesis
   -> Protein biosynthesis  (cytosol)
   Genes: g.2572.peg.168 and g.2572.peg.812 and g.2572.peg.310 and unknown gene and g.2572.peg.825 and g.2572.peg.657 and g.2572.peg.667 and g.2572.peg.463 and g.2572.peg.254 and g.2572.peg.247 and g.2572.peg.299 and g.2572.peg.534 and unknown gene and g.2572.peg.630 and g.2572.peg.805 and g.2572.peg.533 and unknown gene and g.2572.peg.221 and g.2572.peg.559 and g.2572.peg.62 and g.2572.peg.424 and g.2572.peg.721 and g.2572.peg.355 and g.2572.peg.297 and g.2572.peg.873 and unknown gene and g.2572.peg.400 and g.2572.peg.243 and g.2572.peg.373 and g.2572.peg.358 and g.2572.peg.379 and g.2572.peg.113 and g.2572.peg.564 and g.2572.peg.496 and g.2572.peg.166 and g.2572.peg.384 and g.2572.peg.685 and g.2572.peg.760 and g.2572.peg.462 and g.2572.peg.42 and g.2572.peg.345 and g.2572.peg.739 and g.2572.peg.924 and g.2572.peg.671 and g.2572.peg.570 and g.2572.peg.498 and g.2572.peg.566 and g.2572.peg.636 and g.2572.peg.121 and unknown gene and g.2572.peg.192 and g.2572.peg.772 and g.2572.peg.726 and g.2572.peg.422 and g.2572.peg.675 and unknown gene and g.2572.peg.359 and g.2572.peg.135 and g.2572.peg.816 and g.2572.peg.264 and g.2572.peg.15 and g.2572.peg.302 and g.2572.peg.110 and g.2572.peg.109 and g.2572.peg.930 and g.2572.peg.587 and g.2572.peg.94 and g.2572.peg.284 and g.2572.peg.857 and g.2572.peg.828 and g.2572.peg.522 and g.2572.peg.511 and g.2572.peg.307 and g.2572.peg.227 and g.2572.peg.44 and g.2572.peg.118 and g.2572.peg.236

4. RNA transcription
   -> RNA transcription  (cytosol)
   Genes: g.2572.peg.25 and g.2572.peg.473 and unknown gene and g.2572.peg.895 and unknown gene and g.2572.peg.694 and g.2572.peg.899 and g.2572.peg.713 and unknown gene and g.2572.peg.206 and unknown gene and g.2572.peg.352 and unknown gene

Boundary reactions, cytosol, leaves the system: Sodium; Biotin; 5-Deoxyadenosine; L-homocysteine; teichuronic acid (GlcA + GalNac, 45 repeating unit).

Boundary reactions, cytosol, both ways: 4,5-dihydroxy-2,3-pentanedione; Produced biomass; Peptidoglycan polymer (n-1 subunits); Sulfur.

Boundary reactions, extracellular space, both ways: meso-2,6-Diaminoheptanedioate; 2-Demethylmenaquinone 8; 3-methyl-2-oxopentanoate; 4-Aminobutanoate; 4-Aminobenzoate; Acetate; L-alanyl-L-aspartate; L-alanyl-L-glutamine; L-alanyl-L-glutamate; L-alanylglycine; L-alanyl-L-histidine; L-alanyl-L-leucine; L-alanyl-L-threonine; AMP; L-arginine; arsenite; arsenate; Biotin; Butyrate; calcium(2+); Cadmium; L-cysteinylglycine; Chloride; Carbon dioxide; Co2+; Cu2+; Cytidine; Gemcitabine; 2,2-Difluorodeoxyuridine; Fe2+; Fe3+; Folate; L-glutamine; Glycyl-L-asparagine; Glycyl-L-aspartate; Glycerol; Gly-Cys; Glycyl-L-glutamine; Glycyl-L-glutamate; Glycylleucine; Glycyl-L-methionine; Glycylphenylalanine; Glycylproline; Glycyl-L-tyrosine; Guanine; proton; Water; Hg2+; Hypoxanthine; L-isoleucine; Indole; potassium; L-leucine; L-methionine; L-methionyl-L-alanine; magnesium; Mn2+; Sodium; Nicotinate; Ammonium; O2; octadecanoate (n-C18:0); Ornithine; Lead; L-phenylalanine; Protoheme; hydrogenphosphate; (R)-Pantothenate; L-proline; Pyridoxine; Ubiquinone-8; Riboflavin; Siroheme; sulfate; Spermidine; Succinate; Thiamin; L-tryptophan; L-tyrosine; uracil; L-valine; Zinc.

Subsystem: Exchange/demand reaction